Quorum sensing - Sediminispirochaeta smaragdinae
KEGG pathway ssm02024
Organism: Sediminispirochaeta smaragdinae (Prokaryotes > Bacteria > Spirochaetota > Sediminispirochaeta)
The steps and any description are KEGG's general ones. This genome's genes are matched to them by orthology.
Class: Cellular Processes > Cellular community - prokaryotes

Genes:
* Spirs_4120: Anthranilate synthase [K01657; EC 4.1.3.27]
* Spirs_2244: phospho-2-dehydro-3-deoxyheptonate aldolase [K01626; EC 2.5.1.54]
* Spirs_3577: monosacharide ABC transporter periplasmic monosacharide-binding protein [K10555]
* Spirs_3579: inner-membrane translocator [K10556]
* Spirs_3578: inner-membrane translocator [K10557]
* Spirs_3580: ABC transporter related protein [K10558]
* Spirs_3576: Carbohydrate kinase, FGGY [K11216; EC 2.7.1.189]
* Spirs_3581: deoxyribose-phosphate aldolase/phospho-2-dehydro-3-deoxyheptonate aldolase [K08321; EC 2.3.1.245]
* Spirs_3532: extracellular solute-binding protein family 1 [K02055]
* Spirs_3534: binding-protein-dependent transport systems inner membrane component [K02053]
* Spirs_3531: binding-protein-dependent transport systems inner membrane component [K02054]
* Spirs_3533: ABC transporter related protein [K02052]
* Spirs_0343: Extracellular ligand-binding receptor [K01999]
* Spirs_0344: inner-membrane translocator [K01997]
* Spirs_0345: inner-membrane translocator [K01998]
* Spirs_0346: ABC transporter related protein [K01995]
* Spirs_0347: ABC transporter related protein [K01996]
* Spirs_2685: beta-lactamase-like protein [K13075; EC 3.1.1.81]
* Spirs_1501: AMP-dependent synthetase and ligase [K01897; EC 6.2.1.3]
* Spirs_2245: AMP-dependent synthetase and ligase [K01897; EC 6.2.1.3]
* Spirs_2267: AMP-dependent synthetase and ligase [K01897; EC 6.2.1.3]
* Spirs_2320: AMP-dependent synthetase and ligase [K01897; EC 6.2.1.3]
* Spirs_3134: AMP-dependent synthetase and ligase [K01897; EC 6.2.1.3]
* Spirs_3695: AMP-dependent synthetase and ligase [K01897; EC 6.2.1.3]
* Spirs_1737: putative transcriptional regulator, Crp/Fnr family [K10914]
* Spirs_3714: putative transcriptional regulator, Crp/Fnr family [K10914]
* Spirs_2117: protein of unknown function DUF606 [K09936]
* Spirs_0029: extracellular solute-binding protein family 5 [K02035]
* Spirs_1154: extracellular solute-binding protein family 5 [K02035]
* Spirs_1164: extracellular solute-binding protein family 5 [K02035]
* Spirs_2219: extracellular solute-binding protein family 5 [K02035]
* Spirs_2573: extracellular solute-binding protein family 5 [K02035]
* Spirs_3744: extracellular solute-binding protein family 5 [K02035]
* Spirs_4114: extracellular solute-binding protein family 5 [K02035]
* Spirs_0025: binding-protein-dependent transport systems inner membrane component [K02033]
* Spirs_1155: binding-protein-dependent transport systems inner membrane component [K02033]
* Spirs_1165: binding-protein-dependent transport systems inner membrane component [K02033]
* Spirs_2218: binding-protein-dependent transport systems inner membrane component [K02033]
* Spirs_2571: binding-protein-dependent transport systems inner membrane component [K02033]
* Spirs_3743: binding-protein-dependent transport systems inner membrane component [K02033]
* Spirs_0026: binding-protein-dependent transport systems inner membrane component [K02034]
* Spirs_1156: binding-protein-dependent transport systems inner membrane component [K02034]
* Spirs_1166: binding-protein-dependent transport systems inner membrane component [K02034]
* Spirs_2217: binding-protein-dependent transport systems inner membrane component [K02034]
* Spirs_2570: binding-protein-dependent transport systems inner membrane component [K02034]
* Spirs_3742: binding-protein-dependent transport systems inner membrane component [K02034]
* Spirs_0027: oligopeptide/dipeptide ABC transporter, ATPase subunit [K02031]
* Spirs_1157: oligopeptide/dipeptide ABC transporter, ATPase subunit [K02031]
* Spirs_1167: oligopeptide/dipeptide ABC transporter, ATPase subunit [K02031]
* Spirs_2216: oligopeptide/dipeptide ABC transporter, ATPase subunit [K02031]
* Spirs_2569: oligopeptide/dipeptide ABC transporter, ATPase subunit [K02031]
* Spirs_3741: oligopeptide/dipeptide ABC transporter, ATPase subunit [K02031]
* Spirs_0028: oligopeptide/dipeptide ABC transporter, ATPase subunit [K02032]
* Spirs_1168: oligopeptide/dipeptide ABC transporter, ATPase subunit [K02032]
* Spirs_2215: oligopeptide/dipeptide ABC transporter, ATPase subunit [K02032]
* Spirs_0008: membrane protein insertase, YidC/Oxa1 family [K03217]
* Spirs_0943: preprotein translocase, SecE subunit [K03073]
* Spirs_2442: preprotein translocase, SecG subunit [K03075]
* Spirs_0975: preprotein translocase, SecY subunit [K03076]
* Spirs_3238: preprotein translocase, YajC subunit [K03210]
* Spirs_2625: preprotein translocase, SecA subunit [K03070; EC 7.4.2.8]
* Spirs_1921: signal recognition particle-docking protein FtsY [K03110]
* Spirs_1871: signal recognition particle protein [K03106; EC 3.6.5.4]
